C21-steroid hormone metabolism in Anser brachyrhynchus

Class: Lipid metabolism. Proteins placed by automatic annotation (unreviewed entries).

Member: cholesterol monooxygenase (side-chain-cleaving) (EC 1.14.15.6). Genes: CYP11A1 (A0A8B9B7Q6)
  6 reduced [adrenodoxin] + cholesterol + 3 O2 + 6 H(+) = 4-methylpentanal + pregnenolone + 6 oxidized [adrenodoxin] + 4 H2O [RHEA:35739]
